OBART09G20380 targets (part 2 of 6)
Oryza barthii, PlantRegMap

Method: promoter scan with the factor's binding motif, no further support

Genes with the motif in their promoter, continued:
OBART02G05720, OBART02G05730, OBART02G05760, OBART02G05770, OBART02G05780, OBART02G05800, OBART02G05810, OBART02G05820, OBART02G05840, OBART02G05860, OBART02G05870, OBART02G05880, OBART02G05900, OBART02G05940, OBART02G05950, OBART02G06010, OBART02G06020, OBART02G06030, OBART02G06070, OBART02G06190, OBART02G06200, OBART02G06220, OBART02G06230, OBART02G06270, OBART02G06300,
OBART02G06310, OBART02G06330, OBART02G06360, OBART02G06380, OBART02G06390, OBART02G06480, OBART02G06490, OBART02G06550, OBART02G06560, OBART02G06590, OBART02G06600, OBART02G06620, OBART02G06640, OBART02G06690, OBART02G06760, OBART02G06800, OBART02G06830, OBART02G06850, OBART02G06870, OBART02G06900, OBART02G06910, OBART02G06930, OBART02G06980, OBART02G06990, OBART02G07000,
OBART02G07010, OBART02G07030, OBART02G07040, OBART02G07050, OBART02G07080, OBART02G07110, OBART02G07150, OBART02G07180, OBART02G07200, OBART02G07210, OBART02G07250, OBART02G07320, OBART02G07340, OBART02G07380, OBART02G07400, OBART02G07410, OBART02G07480, OBART02G07510, OBART02G07520, OBART02G07540, OBART02G07560, OBART02G07570, OBART02G07600, OBART02G07660, OBART02G07710,
OBART02G07780, OBART02G07790, OBART02G07800, OBART02G07810, OBART02G07820, OBART02G07880, OBART02G07920, OBART02G07950, OBART02G07960, OBART02G07970, OBART02G07980, OBART02G08000, OBART02G08040, OBART02G08050, OBART02G08070, OBART02G08080, OBART02G08090, OBART02G08130, OBART02G08190, OBART02G08240, OBART02G08250, OBART02G08310, OBART02G08330, OBART02G08340, OBART02G08470,
OBART02G08550, OBART02G08590, OBART02G08630, OBART02G08640, OBART02G08660, OBART02G08680, OBART02G08710, OBART02G08740, OBART02G08750, OBART02G08760, OBART02G08790, OBART02G08800, OBART02G08820, OBART02G08880, OBART02G08890, OBART02G08900, OBART02G08930, OBART02G08950, OBART02G08980, OBART02G09000, OBART02G09010, OBART02G09060, OBART02G09070, OBART02G09150, OBART02G09210,
OBART02G09220, OBART02G09250, OBART02G09260, OBART02G09270, OBART02G09280, OBART02G09300, OBART02G09330, OBART02G09350, OBART02G09360, OBART02G09370, OBART02G09380, OBART02G09540, OBART02G09550, OBART02G09560, OBART02G09580, OBART02G09620, OBART02G09640, OBART02G09660, OBART02G09720, OBART02G09740, OBART02G09830, OBART02G09900, OBART02G09920, OBART02G09930, OBART02G09970,
OBART02G09980, OBART02G09990, OBART02G10010, OBART02G10160, OBART02G10170, OBART02G10180, OBART02G10210, OBART02G10240, OBART02G10270, OBART02G10300, OBART02G10320, OBART02G10330, OBART02G10340, OBART02G10380, OBART02G10400, OBART02G10410, OBART02G10440, OBART02G10470, OBART02G10480, OBART02G10500, OBART02G10520, OBART02G10530, OBART02G10550, OBART02G10560, OBART02G10570,
OBART02G10580, OBART02G10600, OBART02G10610, OBART02G10670, OBART02G10730, OBART02G10740, OBART02G10750, OBART02G10760, OBART02G10770, OBART02G10810, OBART02G10830, OBART02G10840, OBART02G10850, OBART02G10890, OBART02G10960, OBART02G10980, OBART02G11010, OBART02G11070, OBART02G11100, OBART02G11150, OBART02G11180, OBART02G11210, OBART02G11260, OBART02G11300, OBART02G11320,
OBART02G11330, OBART02G11350, OBART02G11420, OBART02G11490, OBART02G11500, OBART02G11510, OBART02G11530, OBART02G11540, OBART02G11550, OBART02G11580, OBART02G11600, OBART02G11630, OBART02G11760, OBART02G11780, OBART02G11810, OBART02G11830, OBART02G11910, OBART02G11980, OBART02G11990, OBART02G12020, OBART02G12030, OBART02G12050, OBART02G12060, OBART02G12090, OBART02G12140,
OBART02G12180, OBART02G12260, OBART02G12280, OBART02G12290, OBART02G12310, OBART02G12350, OBART02G12390, OBART02G12430, OBART02G12470, OBART02G12480, OBART02G12490, OBART02G12540, OBART02G12560, OBART02G12630, OBART02G12680, OBART02G12690, OBART02G12710, OBART02G12750, OBART02G12780, OBART02G12820, OBART02G12870, OBART02G12950, OBART02G12960, OBART02G13000, OBART02G13010,
OBART02G13020, OBART02G13060, OBART02G13090, OBART02G13110, OBART02G13120, OBART02G13130, OBART02G13150, OBART02G13170, OBART02G13190, OBART02G13200, OBART02G13230, OBART02G13240, OBART02G13270, OBART02G13300, OBART02G13320, OBART02G13330, OBART02G13350, OBART02G13400, OBART02G13430, OBART02G13440, OBART02G13470, OBART02G13480, OBART02G13530, OBART02G13560, OBART02G13580,
OBART02G13590, OBART02G13890, OBART02G13900, OBART02G13920, OBART02G13930, OBART02G13990, OBART02G14000, OBART02G14040, OBART02G14060, OBART02G14080, OBART02G14090, OBART02G14180, OBART02G14200, OBART02G14210, OBART02G14220, OBART02G14300, OBART02G14320, OBART02G14400, OBART02G14470, OBART02G14480, OBART02G14490, OBART02G14520, OBART02G14530, OBART02G14620, OBART02G14630,
OBART02G14640, OBART02G14650, OBART02G14660, OBART02G14710, OBART02G14730, OBART02G14740, OBART02G14790, OBART02G14800, OBART02G14830, OBART02G14950, OBART02G14960, OBART02G15030, OBART02G15080, OBART02G15100, OBART02G15260, OBART02G15310, OBART02G15330, OBART02G15440, OBART02G15500, OBART02G15530, OBART02G15550, OBART02G15630, OBART02G15700, OBART02G15720, OBART02G15730,
OBART02G15790, OBART02G15810, OBART02G15900, OBART02G15930, OBART02G16000, OBART02G16010, OBART02G16020, OBART02G16100, OBART02G16150, OBART02G16270, OBART02G16370, OBART02G16410, OBART02G16450, OBART02G16470, OBART02G16500, OBART02G16530, OBART02G16570, OBART02G16610, OBART02G16650, OBART02G16680, OBART02G16730, OBART02G16800, OBART02G16870, OBART02G16920, OBART02G16930,
OBART02G16960, OBART02G16970, OBART02G16980, OBART02G17000, OBART02G17010, OBART02G17020, OBART02G17040, OBART02G17070, OBART02G17080, OBART02G17110, OBART02G17120, OBART02G17200, OBART02G17220, OBART02G17260, OBART02G17300, OBART02G17310, OBART02G17320, OBART02G17340, OBART02G17360, OBART02G17370, OBART02G17390, OBART02G17440, OBART02G17500, OBART02G17520, OBART02G17550,
OBART02G17590, OBART02G17630, OBART02G17640, OBART02G17660, OBART02G17670, OBART02G17690, OBART02G17730, OBART02G17740, OBART02G17770, OBART02G17820, OBART02G17830, OBART02G17840, OBART02G17910, OBART02G17930, OBART02G17960, OBART02G17970, OBART02G17990, OBART02G18050, OBART02G18140, OBART02G18160, OBART02G18250, OBART02G18260, OBART02G18290, OBART02G18340, OBART02G18370,
OBART02G18400, OBART02G18430, OBART02G18440, OBART02G18450, OBART02G18470, OBART02G18480, OBART02G18520, OBART02G18560, OBART02G18600, OBART02G18620, OBART02G18640, OBART02G18650, OBART02G18740, OBART02G18750, OBART02G18760, OBART02G18770, OBART02G18790, OBART02G18800, OBART02G18830, OBART02G18840, OBART02G18850, OBART02G18860, OBART02G18890, OBART02G18970, OBART02G18980,
OBART02G18990, OBART02G19020, OBART02G19070, OBART02G19150, OBART02G19180, OBART02G19190, OBART02G19240, OBART02G19290, OBART02G19310, OBART02G19360, OBART02G19380, OBART02G19400, OBART02G19460, OBART02G19470, OBART02G19510, OBART02G19540, OBART02G19550, OBART02G19580, OBART02G19640, OBART02G19670, OBART02G19720, OBART02G19760, OBART02G19800, OBART02G19850, OBART02G19910,
OBART02G19930, OBART02G20060, OBART02G20090, OBART02G20100, OBART02G20140, OBART02G20160, OBART02G20170, OBART02G20180, OBART02G20210, OBART02G20230, OBART02G20310, OBART02G20320, OBART02G20370, OBART02G20400, OBART02G20420, OBART02G20430, OBART02G20530, OBART02G20560, OBART02G20620, OBART02G20630, OBART02G20640, OBART02G20650, OBART02G20660, OBART02G20680, OBART02G20700,
OBART02G20720, OBART02G20750, OBART02G20760, OBART02G20770, OBART02G20780, OBART02G20800, OBART02G20850, OBART02G20880, OBART02G20890, OBART02G20900, OBART02G20920, OBART02G20930, OBART02G20940, OBART02G20950, OBART02G20970, OBART02G20980, OBART02G21060, OBART02G21090, OBART02G21110, OBART02G21130, OBART02G21140, OBART02G21150, OBART02G21160, OBART02G21170, OBART02G21180,
OBART02G21390, OBART02G21420, OBART02G21490, OBART02G21520, OBART02G21570, OBART02G21590, OBART02G21610, OBART02G21620, OBART02G21720, OBART02G21760, OBART02G21770, OBART02G21780, OBART02G21840, OBART02G21900, OBART02G21940, OBART02G21980, OBART02G22000, OBART02G22010, OBART02G22060, OBART02G22070, OBART02G22080, OBART02G22210, OBART02G22320, OBART02G22400, OBART02G22420,
OBART02G22490, OBART02G22520, OBART02G22540, OBART02G22660, OBART02G22680, OBART02G22710, OBART02G22740, OBART02G22750, OBART02G22760, OBART02G22770, OBART02G22780, OBART02G22850, OBART02G22920, OBART02G22950, OBART02G22980, OBART02G23040, OBART02G23080, OBART02G23100, OBART02G23110, OBART02G23140, OBART02G23150, OBART02G23200, OBART02G23240, OBART02G23250, OBART02G23350,
OBART02G23380, OBART02G23400, OBART02G23440, OBART02G23450, OBART02G23500, OBART02G23510, OBART02G23520, OBART02G23590, OBART02G23680, OBART02G23690, OBART02G23800, OBART02G23820, OBART02G23840, OBART02G23850, OBART02G23890, OBART02G23900, OBART02G23940, OBART02G24070, OBART02G24080, OBART02G24140, OBART02G24160, OBART02G24190, OBART02G24230, OBART02G24240, OBART02G24260,
OBART02G24310, OBART02G24320, OBART02G24340, OBART02G24350, OBART02G24370, OBART02G24410, OBART02G24460, OBART02G24470, OBART02G24480, OBART02G24490, OBART02G24500, OBART02G24520, OBART02G24530, OBART02G24540, OBART02G24570, OBART02G24650, OBART02G24660, OBART02G24710, OBART02G24730, OBART02G24760, OBART02G24770, OBART02G24890, OBART02G24910, OBART02G24970, OBART02G25010,
OBART02G25040, OBART02G25090, OBART02G25110, OBART02G25120, OBART02G25130, OBART02G25140, OBART02G25220, OBART02G25230, OBART02G25240, OBART02G25260, OBART02G25280, OBART02G25340, OBART02G25360, OBART02G25390, OBART02G25440, OBART02G25610, OBART02G25680, OBART02G25710, OBART02G25730, OBART02G25740, OBART02G25750, OBART02G25770, OBART02G25790, OBART02G25820, OBART02G25930,
OBART02G25990, OBART02G26000, OBART02G26010, OBART02G26040, OBART02G26050, OBART02G26060, OBART02G26070, OBART02G26100, OBART02G26120, OBART02G26150, OBART02G26180, OBART02G26200, OBART02G26220, OBART02G26260, OBART02G26420, OBART02G26450, OBART02G26470, OBART02G26480, OBART02G26530, OBART02G26550, OBART02G26600, OBART02G26610, OBART02G26620, OBART02G26630, OBART02G26660,
OBART02G26690, OBART02G26710, OBART02G26780, OBART02G26820, OBART02G26880, OBART02G26910, OBART02G26970, OBART02G27010, OBART02G27020, OBART02G27050, OBART02G27120, OBART02G27270, OBART02G27290, OBART02G27310, OBART02G27350, OBART02G27370, OBART02G27380, OBART02G27400, OBART02G27410, OBART02G27450, OBART02G27470, OBART02G27480, OBART02G27490, OBART02G27500, OBART02G27530,
OBART02G27600, OBART02G27620, OBART02G27660, OBART02G27700, OBART02G27790, OBART02G27880, OBART02G27900, OBART02G27910, OBART02G27920, OBART02G27970, OBART02G28010, OBART02G28020, OBART02G28040, OBART02G28160, OBART02G28170, OBART02G28190, OBART02G28220, OBART02G28270, OBART02G28280, OBART02G28300, OBART02G28310, OBART02G28330, OBART02G28340, OBART02G28380, OBART02G28450,
OBART02G28470, OBART02G28480, OBART02G28510, OBART02G28520, OBART02G28570, OBART02G28620, OBART02G28670, OBART02G28720, OBART02G28730, OBART02G28740, OBART02G28750, OBART02G28780, OBART02G28840, OBART02G28850, OBART02G28910, OBART02G28950, OBART02G29020, OBART02G29040, OBART02G29050, OBART02G29080, OBART02G29090, OBART02G29210, OBART02G29220, OBART02G29250, OBART02G29270,
OBART02G29330, OBART02G29370, OBART02G29400, OBART02G29420, OBART02G29450, OBART02G29490, OBART02G29580, OBART02G29660, OBART02G29680, OBART02G29710, OBART02G29740, OBART02G29750, OBART02G29760, OBART02G29810, OBART02G29840, OBART02G29930, OBART02G30050, OBART02G30090, OBART02G30120, OBART02G30260, OBART02G30290, OBART02G30300, OBART02G30310, OBART02G30320, OBART02G30390,
OBART02G30430, OBART02G30470, OBART02G30480, OBART02G30520, OBART02G30550, OBART02G30580, OBART02G30600, OBART02G30650, OBART02G30690, OBART02G30780, OBART02G30900, OBART02G30920, OBART02G31000, OBART02G31010, OBART02G31040, OBART02G31070, OBART02G31080, OBART02G31140, OBART02G31150, OBART02G31160, OBART02G31170, OBART02G31220, OBART02G31230, OBART02G31270, OBART02G31290,
OBART02G31320, OBART02G31340, OBART02G31350, OBART02G31360, OBART02G31410, OBART02G31430, OBART02G31450, OBART02G31480, OBART02G31490, OBART02G31500, OBART02G31510, OBART02G31570, OBART02G31700, OBART02G31720, OBART02G31730, OBART02G31750, OBART02G31760, OBART02G31780, OBART02G31830, OBART02G31850, OBART02G31870, OBART02G31890, OBART02G31930, OBART02G31940, OBART02G31950,
OBART02G31970, OBART02G31980, OBART02G32010, OBART02G32020, OBART02G32060, OBART02G32080, OBART02G32180, OBART02G32210, OBART02G32220, OBART02G32240, OBART02G32270, OBART02G32300, OBART02G32330, OBART02G32370, OBART02G32380, OBART02G32460, OBART02G32630, OBART02G32670, OBART02G32700, OBART02G32710, OBART02G32740, OBART02G32810, OBART02G32840, OBART02G32870, OBART02G32930,
OBART02G32940, OBART02G32950, OBART02G32960, OBART02G32990, OBART02G33020, OBART02G33060, OBART02G33160, OBART02G33170, OBART02G33180, OBART02G33240, OBART02G33260, OBART02G33270, OBART02G33280, OBART02G33300, OBART02G33310, OBART02G33420, OBART02G33440, OBART02G33470, OBART02G33520, OBART02G33540, OBART02G33550, OBART02G33580, OBART02G33650, OBART02G33690, OBART02G33740,
OBART02G33760, OBART02G33770, OBART02G33820, OBART02G33830, OBART02G33840, OBART02G33860, OBART02G33880, OBART02G33930, OBART02G33950, OBART02G33960, OBART02G33990, OBART02G34020, OBART02G34080, OBART02G34090, OBART02G34170, OBART02G34240, OBART02G34270, OBART02G34280, OBART02G34290, OBART02G34310, OBART02G34350, OBART02G34360, OBART02G34400, OBART02G34420, OBART02G34430,
OBART02G34450, OBART02G34520, OBART02G34540, OBART02G34550, OBART02G34590, OBART02G34610, OBART02G34700, OBART02G34710, OBART02G34860, OBART02G34900, OBART02G34920, OBART02G34960, OBART02G34980, OBART02G34990, OBART02G35000, OBART02G35060, OBART02G35080, OBART02G35170, OBART02G35180, OBART02G35220, OBART02G35240, OBART02G35250, OBART02G35310, OBART02G35330, OBART02G35340,
OBART02G35350, OBART02G35370, OBART02G35430, OBART02G35490, OBART02G35500, OBART02G35520, OBART02G35610, OBART02G35630, OBART02G35640, OBART02G35650, OBART02G35670, OBART02G35680, OBART02G35700, OBART02G35760, OBART02G35770, OBART02G35800, OBART02G35820, OBART02G35840, OBART02G35860, OBART02G35870, OBART02G35900, OBART02G35910, OBART02G35920, OBART02G35950, OBART02G35960,
OBART02G35980, OBART02G36000, OBART02G36060, OBART02G36140, OBART02G36150, OBART02G36240, OBART02G36250, OBART02G36290, OBART02G36300, OBART02G36320, OBART02G36360, OBART02G36370, OBART02G36380, OBART02G36390, OBART02G36430, OBART02G36450, OBART02G36500, OBART02G36510, OBART02G36540, OBART02G36550, OBART02G36570, OBART02G36580, OBART02G36670, OBART02G36770, OBART02G36880,
OBART02G36890, OBART02G36930, OBART02G37010, OBART02G37050, OBART02G37070, OBART02G37080, OBART02G37090, OBART02G37100, OBART02G37110, OBART02G37120, OBART02G37140, OBART02G37150, OBART02G37170, OBART02G37200, OBART02G37210, OBART02G37220, OBART02G37260, OBART02G37270, OBART02G37280, OBART02G37290, OBART02G37320, OBART02G37340, OBART02G37410, OBART02G37420, OBART02G37450,
OBART02G37490, OBART02G37510, OBART02G37590, OBART02G37630, OBART02G37640, OBART02G37650, OBART02G37680, OBART02G37730, OBART02G37740, OBART02G37820, OBART02G37830, OBART02G37840, OBART02G37860, OBART02G37890, OBART02G37900, OBART02G37950, OBART02G37960, OBART02G37990, OBART02G38010, OBART02G38030, OBART02G38040, OBART02G38090, OBART02G38100, OBART02G38110, OBART02G38170,
OBART02G38180, OBART02G38190, OBART02G38210, OBART02G38220, OBART02G38310, OBART02G38330, OBART02G38360, OBART02G38370, OBART02G38380, OBART02G38400, OBART02G38410, OBART02G38430, OBART02G38450, OBART02G38500, OBART03G00010, OBART03G00050, OBART03G00100, OBART03G00110, OBART03G00250, OBART03G00320, OBART03G00370, OBART03G00380, OBART03G00410, OBART03G00420, OBART03G00620,
OBART03G00650, OBART03G00660, OBART03G00670, OBART03G00680, OBART03G00730, OBART03G00740, OBART03G00750, OBART03G00780, OBART03G00820, OBART03G00840, OBART03G00910, OBART03G00960, OBART03G00980, OBART03G01000, OBART03G01010, OBART03G01030, OBART03G01050, OBART03G01060, OBART03G01070, OBART03G01080, OBART03G01110, OBART03G01150, OBART03G01170, OBART03G01180, OBART03G01250,
OBART03G01280, OBART03G01290, OBART03G01340, OBART03G01350, OBART03G01410, OBART03G01420, OBART03G01460, OBART03G01480, OBART03G01510, OBART03G01520, OBART03G01540, OBART03G01550, OBART03G01570, OBART03G01610, OBART03G01630, OBART03G01640, OBART03G01650, OBART03G01710, OBART03G01720, OBART03G01740, OBART03G01750, OBART03G01810, OBART03G01820, OBART03G01900, OBART03G01960,
OBART03G01980, OBART03G02030, OBART03G02040, OBART03G02050, OBART03G02060, OBART03G02080, OBART03G02160, OBART03G02170, OBART03G02200, OBART03G02210, OBART03G02230, OBART03G02250, OBART03G02260, OBART03G02280, OBART03G02300, OBART03G02310, OBART03G02330, OBART03G02360, OBART03G02420, OBART03G02510, OBART03G02520, OBART03G02620, OBART03G02650, OBART03G02660, OBART03G02710,
OBART03G02720, OBART03G02730, OBART03G02810, OBART03G02820, OBART03G02840, OBART03G02860, OBART03G02870, OBART03G02880, OBART03G02910, OBART03G02920, OBART03G02950, OBART03G02960, OBART03G02970, OBART03G03090, OBART03G03110, OBART03G03210, OBART03G03220, OBART03G03240, OBART03G03250, OBART03G03270, OBART03G03330, OBART03G03370, OBART03G03400, OBART03G03410, OBART03G03430,
OBART03G03500, OBART03G03550, OBART03G03560, OBART03G03570, OBART03G03660, OBART03G03750, OBART03G03770, OBART03G03780, OBART03G03810, OBART03G03870, OBART03G03890, OBART03G03970, OBART03G04010, OBART03G04040, OBART03G04050, OBART03G04100, OBART03G04120, OBART03G04150, OBART03G04190, OBART03G04230, OBART03G04260, OBART03G04270, OBART03G04280, OBART03G04290, OBART03G04330,
OBART03G04340, OBART03G04350, OBART03G04380, OBART03G04400, OBART03G04410, OBART03G04500, OBART03G04560, OBART03G04570, OBART03G04590, OBART03G04600, OBART03G04620, OBART03G04750, OBART03G04760, OBART03G04790, OBART03G04800, OBART03G04840, OBART03G04860, OBART03G04870, OBART03G04890, OBART03G04910, OBART03G04920, OBART03G04930, OBART03G05030, OBART03G05060, OBART03G05090,
OBART03G05110, OBART03G05140, OBART03G05150, OBART03G05220, OBART03G05250, OBART03G05280, OBART03G05290, OBART03G05320, OBART03G05440, OBART03G05480, OBART03G05510, OBART03G05520, OBART03G05530, OBART03G05570, OBART03G05600, OBART03G05700, OBART03G05710, OBART03G05720, OBART03G05740, OBART03G05860, OBART03G05930, OBART03G05940, OBART03G05950, OBART03G06010, OBART03G06030,
OBART03G06080, OBART03G06090, OBART03G06220, OBART03G06230, OBART03G06260, OBART03G06280, OBART03G06320, OBART03G06340, OBART03G06350, OBART03G06360, OBART03G06420, OBART03G06470, OBART03G06480, OBART03G06530, OBART03G06560, OBART03G06580, OBART03G06610, OBART03G06620, OBART03G06720, OBART03G06760, OBART03G06770, OBART03G06790, OBART03G06830, OBART03G06850, OBART03G06860,
OBART03G06870, OBART03G06880, OBART03G06910, OBART03G06930, OBART03G06990, OBART03G07050, OBART03G07120, OBART03G07150, OBART03G07170, OBART03G07210, OBART03G07220, OBART03G07230, OBART03G07240, OBART03G07260, OBART03G07290, OBART03G07300, OBART03G07330, OBART03G07350, OBART03G07360, OBART03G07370, OBART03G07440, OBART03G07450, OBART03G07570, OBART03G07600, OBART03G07680,
OBART03G07690, OBART03G07710, OBART03G07740, OBART03G07750, OBART03G07760, OBART03G07770, OBART03G07780, OBART03G07840, OBART03G07860, OBART03G07870, OBART03G07890, OBART03G07930, OBART03G07950, OBART03G07960, OBART03G07970, OBART03G07990, OBART03G08000, OBART03G08050, OBART03G08060, OBART03G08080, OBART03G08130, OBART03G08230, OBART03G08260, OBART03G08280, OBART03G08300,
OBART03G08360, OBART03G08370, OBART03G08380, OBART03G08400, OBART03G08450, OBART03G08580, OBART03G08600, OBART03G08660, OBART03G08710, OBART03G08740, OBART03G08770, OBART03G08780, OBART03G08820, OBART03G08940, OBART03G08990, OBART03G09010, OBART03G09180, OBART03G09200, OBART03G09270, OBART03G09280, OBART03G09320, OBART03G09340, OBART03G09370, OBART03G09430, OBART03G09450,
OBART03G09460, OBART03G09480, OBART03G09490, OBART03G09570, OBART03G09630, OBART03G09660, OBART03G09680, OBART03G09760, OBART03G09790, OBART03G09810, OBART03G09870, OBART03G09890, OBART03G09920, OBART03G09930, OBART03G10020, OBART03G10030, OBART03G10040, OBART03G10050, OBART03G10060, OBART03G10110, OBART03G10120, OBART03G10130, OBART03G10150, OBART03G10180, OBART03G10210,
OBART03G10340, OBART03G10370, OBART03G10380, OBART03G10410, OBART03G10420, OBART03G10440, OBART03G10450, OBART03G10460, OBART03G10530, OBART03G10540, OBART03G10620, OBART03G10650, OBART03G10660, OBART03G10670, OBART03G10680, OBART03G10710, OBART03G10820, OBART03G10860, OBART03G11070, OBART03G11080, OBART03G11200, OBART03G11240, OBART03G11300, OBART03G11370, OBART03G11400,
OBART03G11430, OBART03G11470, OBART03G11500, OBART03G11510, OBART03G11550, OBART03G11580, OBART03G11610, OBART03G11640, OBART03G11710, OBART03G11720, OBART03G11880, OBART03G11900, OBART03G11920, OBART03G11970, OBART03G11980, OBART03G12010, OBART03G12050, OBART03G12060, OBART03G12070, OBART03G12090, OBART03G12110, OBART03G12270, OBART03G12300, OBART03G12340, OBART03G12380,
OBART03G12390, OBART03G12460, OBART03G12570, OBART03G12580, OBART03G12590, OBART03G12600, OBART03G12680, OBART03G12720, OBART03G12750, OBART03G12780, OBART03G12810, OBART03G12830, OBART03G12920, OBART03G12950, OBART03G12990, OBART03G13030, OBART03G13070, OBART03G13080, OBART03G13110, OBART03G13210, OBART03G13220, OBART03G13270, OBART03G13280, OBART03G13310, OBART03G13360,
OBART03G13370, OBART03G13440, OBART03G13450, OBART03G13480, OBART03G13560, OBART03G13580, OBART03G13590, OBART03G13620, OBART03G13650, OBART03G13670, OBART03G13690, OBART03G13710, OBART03G13730, OBART03G13780, OBART03G13790, OBART03G13800, OBART03G13860, OBART03G13870, OBART03G13880, OBART03G13920, OBART03G13970, OBART03G14000, OBART03G14010, OBART03G14050, OBART03G14100,
OBART03G14110, OBART03G14120, OBART03G14130, OBART03G14140, OBART03G14150, OBART03G14160, OBART03G14180, OBART03G14210, OBART03G14220, OBART03G14250, OBART03G14270, OBART03G14280, OBART03G14310, OBART03G14330, OBART03G14360, OBART03G14380, OBART03G14500, OBART03G14540, OBART03G14570, OBART03G14590, OBART03G14600, OBART03G14670, OBART03G14680, OBART03G14730, OBART03G14750,
OBART03G14780, OBART03G14790, OBART03G14810, OBART03G14820, OBART03G14850, OBART03G14870, OBART03G14880, OBART03G14890, OBART03G14910, OBART03G14970, OBART03G15000, OBART03G15010, OBART03G15050, OBART03G15060, OBART03G15080, OBART03G15130, OBART03G15190, OBART03G15200, OBART03G15210, OBART03G15220, OBART03G15250, OBART03G15270, OBART03G15300, OBART03G15310, OBART03G15320,
OBART03G15360, OBART03G15480, OBART03G15510, OBART03G15570, OBART03G15650, OBART03G15660, OBART03G15780, OBART03G15800, OBART03G15820, OBART03G15880, OBART03G15890, OBART03G15910, OBART03G15920, OBART03G15940, OBART03G15970, OBART03G15980, OBART03G15990, OBART03G16020, OBART03G16060, OBART03G16190, OBART03G16200, OBART03G16240, OBART03G16250, OBART03G16280, OBART03G16350,
OBART03G16380, OBART03G16400, OBART03G16450, OBART03G16460, OBART03G16510, OBART03G16540, OBART03G16580, OBART03G16590, OBART03G16600, OBART03G16610, OBART03G16660, OBART03G16670, OBART03G16680, OBART03G16720, OBART03G16760, OBART03G16770, OBART03G16840, OBART03G16850, OBART03G16860, OBART03G16940, OBART03G16960, OBART03G16980, OBART03G17000, OBART03G17020, OBART03G17030,
OBART03G17080, OBART03G17090, OBART03G17210, OBART03G17240, OBART03G17280, OBART03G17290, OBART03G17300, OBART03G17330, OBART03G17340, OBART03G17350, OBART03G17400, OBART03G17460, OBART03G17470, OBART03G17480, OBART03G17490, OBART03G17520, OBART03G17540, OBART03G17560, OBART03G17610, OBART03G17630, OBART03G17670, OBART03G17770, OBART03G17780, OBART03G17840, OBART03G17870,
OBART03G17890, OBART03G17920, OBART03G17930, OBART03G17960, OBART03G18020, OBART03G18050, OBART03G18070, OBART03G18090, OBART03G18120, OBART03G18200, OBART03G18210, OBART03G18220, OBART03G18230, OBART03G18240, OBART03G18250, OBART03G18260, OBART03G18290, OBART03G18300, OBART03G18370, OBART03G18420, OBART03G18430, OBART03G18440, OBART03G18450, OBART03G18470, OBART03G18490,
OBART03G18510, OBART03G18520, OBART03G18540, OBART03G18550, OBART03G18600, OBART03G18620, OBART03G18670, OBART03G18680, OBART03G18710, OBART03G18740, OBART03G18750, OBART03G18770, OBART03G18880, OBART03G19010, OBART03G19040, OBART03G19060, OBART03G19070, OBART03G19130, OBART03G19140, OBART03G19150, OBART03G19160, OBART03G19180, OBART03G19190, OBART03G19210, OBART03G19240,
OBART03G19250, OBART03G19270, OBART03G19300, OBART03G19320, OBART03G19330, OBART03G19370, OBART03G19400, OBART03G19430, OBART03G19440, OBART03G19450, OBART03G19460, OBART03G19470, OBART03G19480, OBART03G19490, OBART03G19530, OBART03G19570, OBART03G19660, OBART03G19670, OBART03G19780, OBART03G19810, OBART03G19840, OBART03G19850, OBART03G19910, OBART03G19950, OBART03G19970,
OBART03G19980, OBART03G20000, OBART03G20010, OBART03G20030, OBART03G20040, OBART03G20090, OBART03G20120, OBART03G20130, OBART03G20170, OBART03G20270, OBART03G20280, OBART03G20320, OBART03G20330, OBART03G20370, OBART03G20440, OBART03G20470, OBART03G20520, OBART03G20560, OBART03G20600, OBART03G20610, OBART03G20620, OBART03G20690, OBART03G20710, OBART03G20750, OBART03G20760,
OBART03G20820, OBART03G20830, OBART03G20880, OBART03G20900, OBART03G20940, OBART03G20960, OBART03G21000, OBART03G21050, OBART03G21110, OBART03G21130, OBART03G21140, OBART03G21150, OBART03G21160, OBART03G21170, OBART03G21220, OBART03G21230, OBART03G21290, OBART03G21310, OBART03G21350, OBART03G21370, OBART03G21410, OBART03G21420, OBART03G21430, OBART03G21520, OBART03G21530,
OBART03G21620, OBART03G21630, OBART03G21650, OBART03G21670, OBART03G21680, OBART03G21700, OBART03G21710, OBART03G21720, OBART03G21940, OBART03G21960, OBART03G21990, OBART03G22090, OBART03G22200, OBART03G22210, OBART03G22280, OBART03G22310, OBART03G22330, OBART03G22430, OBART03G22490, OBART03G22500, OBART03G22520, OBART03G22600, OBART03G22610, OBART03G22620, OBART03G22660,
OBART03G22670, OBART03G22680, OBART03G22780, OBART03G22790, OBART03G22810, OBART03G22830, OBART03G22860, OBART03G22910, OBART03G22950, OBART03G22960, OBART03G22970, OBART03G22980, OBART03G23090, OBART03G23160, OBART03G23170, OBART03G23240, OBART03G23270, OBART03G23280, OBART03G23330, OBART03G23340, OBART03G23430, OBART03G23470, OBART03G23500, OBART03G23530, OBART03G23580,
OBART03G23620, OBART03G23660, OBART03G23710, OBART03G23750, OBART03G23880, OBART03G23900, OBART03G23940, OBART03G23960, OBART03G23970, OBART03G23980, OBART03G23990, OBART03G24050, OBART03G24060, OBART03G24090, OBART03G24100, OBART03G24120, OBART03G24130, OBART03G24180, OBART03G24210, OBART03G24250, OBART03G24340, OBART03G24390, OBART03G24400, OBART03G24420, OBART03G24430,
OBART03G24440, OBART03G24450, OBART03G24480, OBART03G24490, OBART03G24510, OBART03G24520, OBART03G24530, OBART03G24540, OBART03G24570, OBART03G24580, OBART03G24590, OBART03G24600, OBART03G24660, OBART03G24670, OBART03G24690, OBART03G24730, OBART03G24760, OBART03G24800, OBART03G24850, OBART03G24870, OBART03G24930, OBART03G24960, OBART03G24980, OBART03G25050, OBART03G25080,
OBART03G25130, OBART03G25140, OBART03G25160, OBART03G25190, OBART03G25230, OBART03G25260, OBART03G25270, OBART03G25340, OBART03G25350, OBART03G25460, OBART03G25490, OBART03G25530, OBART03G25570, OBART03G25580, OBART03G25600, OBART03G25620, OBART03G25640, OBART03G25650, OBART03G25700, OBART03G25720, OBART03G25740, OBART03G25750, OBART03G25760, OBART03G25780, OBART03G25880,
OBART03G25890, OBART03G25970, OBART03G25980, OBART03G25990, OBART03G26000, OBART03G26040, OBART03G26050, OBART03G26070, OBART03G26080, OBART03G26120, OBART03G26150, OBART03G26180, OBART03G26210, OBART03G26220, OBART03G26240, OBART03G26270, OBART03G26280, OBART03G26300, OBART03G26350, OBART03G26370, OBART03G26390, OBART03G26540, OBART03G26560, OBART03G26580, OBART03G26590,
OBART03G26660, OBART03G26670, OBART03G26740, OBART03G26760, OBART03G26780, OBART03G26800, OBART03G26860, OBART03G26870, OBART03G26970, OBART03G27000, OBART03G27070, OBART03G27150, OBART03G27190, OBART03G27200, OBART03G27220, OBART03G27230, OBART03G27240, OBART03G27270, OBART03G27300, OBART03G27330, OBART03G27350, OBART03G27420, OBART03G27450, OBART03G27460, OBART03G27470,
OBART03G27500, OBART03G27510, OBART03G27530, OBART03G27540, OBART03G27550, OBART03G27560, OBART03G27580, OBART03G27610, OBART03G27640, OBART03G27660, OBART03G27670, OBART03G27750, OBART03G27760, OBART03G27780, OBART03G27820, OBART03G27840, OBART03G27860, OBART03G27880, OBART03G27910, OBART03G27950, OBART03G27980, OBART03G27990, OBART03G28020, OBART03G28040, OBART03G28100
